Gut microbiome atlas model msp_1407: Pyrimidine metabolism
Organism: unclassified Lachnospiraceae (metagenomic species pangenome msp_1407)
32 reactions.
The model file names no subsystems; reactions are grouped by the subsystem or pathway that their identifiers have in BiGG, VMH, KEGG or MetaCyc, so a group may be only a fragment of its pathway.

- H2O + CMP → Phosphate + H+ + Cytidine in the cytosol. Cytidine-5'-monophosphate phosphohydrolase (EC 3.1.3.5, 3.1.3.5), no gene assigned.
- ATP + Cytidine → ADP + CMP in the cytosol. ATP:cytidine 5'-phosphotransferase (EC 2.7.1.48), no gene assigned.
- UTP + Cytidine → UDP + CMP in the cytosol. UTP:cytidine 5'-phosphotransferase (EC 2.7.1.48), no gene assigned.
- GTP + Cytidine → GDP + CMP in the cytosol. GTP:cytidine 5'-phosphotransferase (EC 2.7.1.48), no gene assigned.
- ITP + Cytidine → CMP + IDP in the cytosol. ITP:cytidine 5'-phosphotransferase (EC 2.7.1.48), no gene assigned.
- H2O + H+ + Cytidine → NH3 + Uridine in the cytosol. Cytidine aminohydrolase (EC 3.5.4.5), no gene assigned.
- ATP + Uridine → ADP + UMP in the cytosol. ATP:uridine 5'-phosphotransferase (EC 2.7.1.48), no gene assigned.
- ATP + UMP ⇌ ADP + UDP in the cytosol. ATP:nucleoside-phosphate phosphotransferase (EC 2.7.4.4, 2.7.4.14, 2.7.4.22, 2.7.4.-), no gene assigned.
- H2O + UMP → Phosphate + H+ + Uridine in the cytosol. Uridine 5'-monophosphate phosphohydrolase (EC 3.1.3.5, 3.1.3.5), no gene assigned.
- UTP + Uridine → UDP + UMP in the cytosol. UTP:uridine 5'-phosphotransferase (EC 2.7.1.48), no gene assigned.
- GTP + Uridine → GDP + UMP in the cytosol. GTP:uridine 5'-phosphotransferase (EC 2.7.1.48), no gene assigned.
- ITP + Uridine → IDP + UMP in the cytosol. ITP:uridine 5'-phosphotransferase (EC 2.7.1.48), no gene assigned.
- Phosphate + H+ + Uridine ⇌ Uracil + Ribose 1-phosphate in the cytosol. Uridine:orthophosphate ribosyltransferase (EC 2.4.2.2, 2.4.2.3), no gene assigned.
- Phosphate + H+ + Deoxyuridine ⇌ Uracil + deoxyribose-1-phosphate in the cytosol. deoxyuridine:orthophosphate 2-deoxy-D-ribosyltransferase (EC 2.4.2.1, 2.4.2.4, 2.4.2.23, 2.4.2.2), no gene assigned.
- dGTP + Uridine → UMP + dGDP in the cytosol. dGTP:uridine 5'-phosphotransferase (EC 2.7.1.48), no gene assigned.
- Uridine + dUTP → UMP + dUDP in the cytosol. dUTP:uridine 5'-phosphotransferase (EC 2.7.1.48), no gene assigned.
- ATP + dUMP ⇌ ADP + dUDP in the cytosol. ATP:dTMP phosphotransferase (EC 2.7.4.4, 2.7.4.9), no gene assigned.
- dGTP + Cytidine → CMP + dGDP in the cytosol. dGTP:cytidine 5'-phosphotransferase (EC 2.7.1.48), no gene assigned.
- dUTP + Cytidine → CMP + dUDP in the cytosol. dUTP:cytidine 5'-phosphotransferase (EC 2.7.1.48), no gene assigned.
- ATP + CMP ⇌ ADP + CDP in the cytosol. ATP:CMP phosphotransferase (EC 2.7.4.14), no gene assigned.
- ATP + NH3 + UTP ⇌ ADP + Phosphate + CTP + 2 H+ in the cytosol. UTP:ammonia ligase(ADP-forming) (EC 6.3.4.2), no gene assigned.
- H2O + ATP + L-Glutamine + UTP → ADP + Phosphate + L-Glutamate + CTP + 2 H+ in the cytosol. UTP:ammonia ligase(ADP-forming) (EC 6.3.4.2), no gene assigned.
- H2O + 2 ATP + L-Glutamine + H2CO3 → 2 ADP + Phosphate + L-Glutamate + H+ + Carbamoylphosphate in the cytosol. Carbon-dioxide:L-glutamine amido-ligase (ADP-forming, (EC 6.3.5.5), no gene assigned.
- L-Aspartate + Carbamoylphosphate → Phosphate + 2 H+ + N-Carbamoyl-L-aspartate in the cytosol. Carbamoyl-phosphate:L-aspartate carbamoyltransferase (EC 2.1.3.2), no gene assigned.
- H2O + S-Dihydroorotate ⇌ H+ + N-Carbamoyl-L-aspartate in the cytosol. (S)-Dihydroorotate amidohydrolase (EC 3.5.2.3), no gene assigned.
- PRPP + Orotate → PPi + Orotidylic acid in the cytosol. Orotidine-5'-phosphate:pyrophosphate phosphoribosyltransferase (EC 2.4.2.10), no gene assigned.
- ATP + dTMP ⇌ ADP + dTDP in the cytosol. ATP:dTMP phosphotransferase (EC 2.7.4.12, 2.7.4.9), no gene assigned.
- H2O + H+ + Deoxycytidine → NH3 + Deoxyuridine in the cytosol. Deoxycytidine aminohydrolase (EC 3.5.4.14, 3.5.4.5), no gene assigned.
- ATP + Deoxyuridine → ADP + dUMP in the cytosol. ATP:deoxyuridine 5'-phosphotransferase (EC 2.7.1.21), no gene assigned.
- H2O + dUMP → Phosphate + H+ + Deoxyuridine in the cytosol. 5'-nucleotidase (dUMP) (EC 3.1.3.5, 3.1.3.5), no gene assigned.
- UTP + trdrd → H2O + dUTP + trdox in the cytosol. Ribonucleotide reductase: UTP (EC 1.17.4.2), no gene assigned.
- H2O + dUTP → PPi + dUMP in the cytosol. dUTP nucleotidohydrolase (EC 3.6.1.19, 3.6.1.23), no gene assigned.